# Predicted complex PKH3-SEC20
Organism: Saccharomyces cerevisiae S288C
Complex Portal accession: CPX-26975

Components:
- SEC20 (Protein transport protein SEC20, UniProt P28791)
- PKH3 (Serine/threonine-protein kinase PKH3, UniProt Q03306)

Evidence: machine learning method evidence used in automatic assertion (ECO:0008004)